Polypeptide chain elongation in Marinomonas fungiae

Class: Protein biosynthesis. Proteins placed by automatic annotation (unreviewed entries).

Other members. Genes: efp (Ga0061065_11044, A0A0K6IQC6)
